Thiamine biosynthesis in Denitratisoma oestradiolicum DSM 16959

Genome GCF_902813185.1 (Betaproteobacteria); 7 of 11 orthologous groups present.

- ThiC, 4-amino-2-methyl-5-hydroxymethylpyrimidine (HMP) synthase ThiC (COG0422; EC 4.1.99.17): DENOEST_RS02895 (WP_145769914.1, 638 aa)
  5-amino-1-(5-phospho-beta-D-ribosyl)imidazole + S-adenosyl-L-methionine = 4-amino-2-methyl-5-(phosphooxymethyl)pyrimidine + CO + 5'-deoxyadenosine + formate + L-methionine + 3 H(+)
- ThiD, Hydroxymethylpyrimidine/phosphomethylpyrimidine kinase (COG0351; EC 2.7.1.49;EC 2.7.4.7): DENOEST_RS02400 (WP_145770595.1, 283 aa)
  4-amino-5-hydroxymethyl-2-methylpyrimidine + ATP = 4-amino-2-methyl-5-(phosphooxymethyl)pyrimidine + ADP + H(+); 4-amino-2-methyl-5-(phosphooxymethyl)pyrimidine + ATP = 4-amino-2-methyl-5-(diphosphooxymethyl)pyrimidine + ADP
- ThiS, Sulfur carrier protein ThiS (COG2104): DENOEST_RS16355 (WP_269475910.1, 67 aa)
- ThiE, Thiamine monophosphate synthase (COG0352; EC 2.5.1.3): DENOEST_RS02405 (WP_145770596.1, 217 aa), DENOEST_RS17645 (WP_145771966.1, 310 aa)
  (1) 2-[(2R,5Z)-2-carboxy-4-methylthiazol-5(2H)-ylidene]ethyl phosphate + 4-amino-2-methyl-5-(diphosphooxymethyl)pyrimidine + 2 H(+) = thiamine phosphate + CO2 + diphosphate. (2) 2-(2-carboxy-4-methylthiazol-5-yl)ethyl phosphate + 4-amino-2-methyl-5-(diphosphooxymethyl)pyrimidine + 2 H(+) = thiamine phosphate + CO2 + diphosphate. (3) 4-methyl-5-(2-phosphooxyethyl)-thiazole + 4-amino-2-methyl-5-(diphosphooxymethyl)pyrimidine + H(+) = thiamine phosphate + diphosphate
- ThiG, Thiazole synthase ThiGH, ThiG subunit (COG2022; EC 2.8.1.10): DENOEST_RS16350 (WP_145769336.1, 263 aa)
  [ThiS sulfur-carrier protein]-C-terminal-Gly-aminoethanethioate + 2-iminoacetate + 1-deoxy-D-xylulose 5-phosphate = [ThiS sulfur-carrier protein]-C-terminal Gly-Gly + 2-[(2R,5Z)-2-carboxy-4-methylthiazol-5(2H)-ylidene]ethyl phosphate + 2 H2O + H(+)
- ThiH, 2-iminoacetate synthase ThiH (COG1060; EC 4.1.99.19): DENOEST_RS05630 (WP_197970534.1, 630 aa), DENOEST_RS05960 (WP_145771649.1, 796 aa), DENOEST_RS17695 (WP_183148280.1, 789 aa), DENOEST_RS19890 (WP_197970533.1, 159 aa)
  L-tyrosine + S-adenosyl-L-methionine + NADPH = 2-iminoacetate + 4-methylphenol + 5'-deoxyadenosine + L-methionine + NADP(+)
- ThiL, Thiamine monophosphate kinase (COG0611; EC 2.7.4.16): DENOEST_RS18110 (WP_145770413.1, 340 aa)
  thiamine phosphate + ATP = thiamine diphosphate + ADP
Not found in this genome: ThiI (COG0301), ThiM (COG2145), ThiN (COG1564), ThiR (COG1992)
